Cellular respiration > tricarboxylic acid cycle > succinyl-CoA ligase heterodimer
Glycine max, MapMan bin assignment (MapMan store resource 533)

Identifier: 2.3.5
Parent bin: Cellular respiration > tricarboxylic acid cycle
Child terms with annotated genes: Cellular respiration > tricarboxylic acid cycle > succinyl-CoA ligase heterodimer > subunit alpha (2); Cellular respiration > tricarboxylic acid cycle > succinyl-CoA ligase heterodimer > subunit beta (2)

Cellular respiration > tricarboxylic acid cycle > succinyl-CoA ligase heterodimer > subunit alpha (2):
LOC100782001 LOC100815484

Cellular respiration > tricarboxylic acid cycle > succinyl-CoA ligase heterodimer > subunit beta (2):
- LOC100527938 (succinyl-CoA ligase [ADP-forming] subunit beta, mitochondrial)
- LOC100790952 (succinate--CoA ligase [ADP-forming] subunit beta, mitochondrial)
